L-leucine biosynthesis in Mesorhizobium tianshanense

Class: Amino-acid biosynthesis. Proteins placed by automatic annotation (unreviewed entries).

Sub-pathway: L-leucine from 3-methyl-2-oxobutanoate
Step 1 of 4: 2-isopropylmalate synthase (EC 2.3.3.13). Genes: leuA (IQ26_01069, A0A562P9K0)
  3-methyl-2-oxobutanoate + acetyl-CoA + H2O = (2S)-2-isopropylmalate + CoA + H(+) [RHEA:21524]
Step 2 of 4: 3-isopropylmalate dehydratase (EC 4.2.1.33). Genes: leuD (IQ26_03664, A0A562NPQ3), leuC (IQ26_03116, A0A562NVC9)
  (2R,3S)-3-isopropylmalate = (2S)-2-isopropylmalate [RHEA:32287]
Step 3 of 4: 3-isopropylmalate dehydrogenase (EC 1.1.1.85). Genes: leuB (IQ26_03662, A0A562NPQ8)
  (2R,3S)-3-isopropylmalate + NAD(+) = 4-methyl-2-oxopentanoate + CO2 + NADH [RHEA:32271]
Step 4 of 4: branched-chain-amino-acid transaminase (EC 2.6.1.42). Genes: IQ26_07060 (A0A562MIM6)
  L-leucine + 2-oxoglutarate = 4-methyl-2-oxopentanoate + L-glutamate [RHEA:18321]
  L-valine + 2-oxoglutarate = 3-methyl-2-oxobutanoate + L-glutamate [RHEA:24813]
  L-isoleucine + 2-oxoglutarate = (S)-3-methyl-2-oxopentanoate + L-glutamate [RHEA:24801]
Step 4 of 4: branched-chain-amino-acid transaminase (EC 2.6.1.42). Genes: ilvE (IQ26_01147, A0A562PAF7)
  L-isoleucine + 2-oxoglutarate = (S)-3-methyl-2-oxopentanoate + L-glutamate [RHEA:24801]
  L-leucine + 2-oxoglutarate = 4-methyl-2-oxopentanoate + L-glutamate [RHEA:18321]
  L-valine + 2-oxoglutarate = 3-methyl-2-oxobutanoate + L-glutamate [RHEA:24813]
